XMP biosynthesis via salvage pathway in Marivivens niveibacter

Class: Purine metabolism. Proteins placed by automatic annotation (unreviewed entries).

Sub-pathway: XMP from xanthine
Step 1 of 1: xanthine phosphoribosyltransferase (EC 2.4.2.22); hypoxanthine phosphoribosyltransferase (EC 2.4.2.8). Genes: gpt (BVC71_11680, A0A251WWZ4)
  XMP + diphosphate = xanthine + 5-phospho-alpha-D-ribose 1-diphosphate [RHEA:10800]
  IMP + diphosphate = hypoxanthine + 5-phospho-alpha-D-ribose 1-diphosphate [RHEA:17973]
  GMP + diphosphate = guanine + 5-phospho-alpha-D-ribose 1-diphosphate [RHEA:25424]
